Menaquinone biosynthesis in Sulfitobacter undariae

Class: Quinol/quinone metabolism. Proteins placed by automatic annotation (unreviewed entries).

Sub-pathway: menaquinol from 1,4-dihydroxy-2-naphthoate
Step 2 of 2: demethylmenaquinone methyltransferase (EC 2.1.1.163); 2-methoxy-6-polyprenyl-1,4-benzoquinol methylase (EC 2.1.1.201). Genes: ubiE (GGR95_001856, A0A7W6E908)
  a 2-demethylmenaquinol + S-adenosyl-L-methionine = a menaquinol + S-adenosyl-L-homocysteine + H(+) [RHEA:42640]
  a 2-methoxy-6-(all-trans-polyprenyl)benzene-1,4-diol + S-adenosyl-L-methionine = a 5-methoxy-2-methyl-3-(all-trans-polyprenyl)benzene-1,4-diol + S-adenosyl-L-homocysteine + H(+) [RHEA:28286]
